Organism: Solanum pennellii
Source: PlantRegMap
Method: promoter scan with the factor's binding motif, no further support

Genes with the motif in their promoter (550):
Sopen02g019120, Sopen11g018890, Sopen06g031890, Sopen04g030330, Sopen07g034200, Sopen03g023470, Sopen10g017960, Sopen11g007470, Sopen04g010200, Sopen07g018060, Sopen02g001660, Sopen09g005460, Sopen07g025240, Sopen01g004550, Sopen02g011340, Sopen11g010710, Sopen06g004580, Sopen12g028890, Sopen03g028920, Sopen11g022990, Sopen01g006020, Sopen12g003430, Sopen01g018890, Sopen09g026250, Sopen01g003270,
Sopen02g038920, Sopen04g022910, Sopen08g004700, Sopen11g020460, Sopen07g033720, Sopen03g021330, Sopen03g015560, Sopen10g023510, Sopen05g031050, Sopen02g038620, Sopen05g023530, Sopen05g025760, Sopen02g012520, Sopen02g003480, Sopen10g017260, Sopen10g032520, Sopen03g006150, Sopen07g031170, Sopen02g033340, Sopen01g053150, Sopen07g022690, Sopen06g005890, Sopen03g019430, Sopen02g009870, Sopen12g034380,
Sopen10g035360, Sopen04g023350, Sopen08g022020, Sopen05g007380, Sopen12g018440, Sopen07g033350, Sopen08g030230, Sopen04g035720, Sopen10g004650, Sopen09g026610, Sopen10g028730, Sopen08g010640, Sopen04g025400, Sopen08g007120, Sopen04g005990, Sopen06g003910, Sopen05g008410, Sopen00g011680, Sopen04g030520, Sopen04g032020, Sopen09g008870, Sopen06g016150, Sopen09g015410, Sopen04g022600, Sopen04g017300,
Sopen04g005840, Sopen01g004050, Sopen09g007470, Sopen04g008920, Sopen03g017980, Sopen07g006620, Sopen10g021560, Sopen01g008810, Sopen10g020170, Sopen01g044580, Sopen03g012930, Sopen02g004310, Sopen01g003650, Sopen01g026570, Sopen10g018750, Sopen06g013530, Sopen07g004850, Sopen10g007860, Sopen10g033490, Sopen01g023110, Sopen05g012180, Sopen02g003560, Sopen07g029620, Sopen05g032220, Sopen12g028620,
Sopen08g014600, Sopen12g013720, Sopen02g025350, Sopen06g002800, Sopen03g017010, Sopen12g016300, Sopen05g004110, Sopen01g028640, Sopen09g003590, Sopen08g011780, Sopen07g018480, Sopen07g027430, Sopen12g022250, Sopen02g017490, Sopen05g006070, Sopen02g033440, Sopen05g027340, Sopen06g001270, Sopen08g006970, Sopen12g011140, Sopen10g026910, Sopen09g011270, Sopen01g015940, Sopen07g001290, Sopen05g017000,
Sopen02g031010, Sopen03g027050, Sopen11g029870, Sopen07g032390, Sopen10g030750, Sopen07g012320, Sopen10g009820, Sopen03g006160, Sopen03g031210, Sopen01g018280, Sopen11g018370, Sopen03g015150, Sopen01g025530, Sopen07g012450, Sopen04g032750, Sopen05g025600, Sopen02g016020, Sopen02g035670, Sopen12g002350, Sopen02g007730, Sopen09g003630, Sopen03g001520, Sopen02g023850, Sopen05g030220, Sopen12g017850,
Sopen10g021820, Sopen09g032870, Sopen08g023950, Sopen02g035550, Sopen03g034940, Sopen08g025050, Sopen09g020580, Sopen04g011450, Sopen04g033970, Sopen08g017900, Sopen04g012590, Sopen01g053870, Sopen05g022280, Sopen03g017160, Sopen06g019920, Sopen04g015140, Sopen10g030930, Sopen05g029110, Sopen09g014440, Sopen09g022090, Sopen03g026600, Sopen05g016170, Sopen09g011820, Sopen07g024220, Sopen02g008810,
Sopen11g003500, Sopen07g024980, Sopen01g002110, Sopen04g018400, Sopen11g012280, Sopen09g015490, Sopen01g020440, Sopen06g017110, Sopen01g040070, Sopen01g018620, Sopen07g012020, Sopen02g010780, Sopen05g012560, Sopen02g035760, Sopen02g016600, Sopen05g022570, Sopen01g017300, Sopen09g029410, Sopen05g020090, Sopen12g018600, Sopen12g016380, Sopen09g010520, Sopen12g007720, Sopen11g009490, Sopen09g021360,
Sopen07g011530, Sopen12g013950, Sopen11g022530, Sopen09g031300, Sopen08g009600, Sopen03g004820, Sopen10g014630, Sopen01g014400, Sopen04g019540, Sopen08g024280, Sopen12g016440, Sopen01g027730, Sopen02g037270, Sopen08g024880, Sopen08g030970, Sopen08g011770, Sopen04g023550, Sopen02g028900, Sopen05g012570, Sopen10g004570, Sopen08g027260, Sopen09g007070, Sopen02g009580, Sopen03g027510, Sopen02g013900,
Sopen01g025040, Sopen12g002940, Sopen12g025710, Sopen10g029060, Sopen06g034310, Sopen06g022150, Sopen05g015720, Sopen01g040380, Sopen05g029160, Sopen10g017530, Sopen11g029890, Sopen11g013410, Sopen10g028310, Sopen02g020440, Sopen01g020520, Sopen04g013190, Sopen08g025570, Sopen01g004890, Sopen01g040650, Sopen06g032480, Sopen10g029670, Sopen03g009000, Sopen01g007380, Sopen05g004090, Sopen01g006060,
Sopen12g019300, Sopen01g039020, Sopen01g050720, Sopen06g002000, Sopen02g026440, Sopen01g020830, Sopen12g011240, Sopen09g025580, Sopen06g032190, Sopen12g021360, Sopen05g015960, Sopen04g023300, Sopen00g005910, Sopen03g005470, Sopen10g007100, Sopen04g031060, Sopen06g028440, Sopen02g023430, Sopen00g003220, Sopen03g028070, Sopen05g025040, Sopen12g014800, Sopen08g029760, Sopen12g017930, Sopen05g011550,
Sopen01g040290, Sopen10g012050, Sopen03g030890, Sopen07g033930, Sopen08g016950, Sopen09g010470, Sopen08g006120, Sopen03g037780, Sopen11g020080, Sopen11g030400, Sopen05g023570, Sopen12g020900, Sopen07g030510, Sopen06g005580, Sopen01g045190, Sopen10g004380, Sopen01g022510, Sopen03g031280, Sopen01g009380, Sopen12g001930, Sopen10g001180, Sopen02g004820, Sopen03g017640, Sopen04g018280, Sopen11g020510,
Sopen06g017560, Sopen09g032300, Sopen12g035000, Sopen10g029460, Sopen04g018680, Sopen12g026250, Sopen03g040240, Sopen06g006320, Sopen09g006210, Sopen09g035740, Sopen04g007910, Sopen06g027510, Sopen01g024590, Sopen12g025330, Sopen11g022870, Sopen10g017700, Sopen01g005510, Sopen11g011700, Sopen08g001220, Sopen10g012700, Sopen07g029190, Sopen04g019740, Sopen01g031590, Sopen01g053930, Sopen03g029450,
Sopen11g016550, Sopen04g003420, Sopen12g034740, Sopen06g034860, Sopen03g019810, Sopen01g013470, Sopen06g010630, Sopen10g014180, Sopen02g006130, Sopen09g026990, Sopen09g012320, Sopen12g034220, Sopen12g004120, Sopen12g009850, Sopen07g032820, Sopen04g015120, Sopen09g017870, Sopen03g010200, Sopen08g016310, Sopen06g031270, Sopen07g011010, Sopen04g024890, Sopen06g029330, Sopen06g028150, Sopen07g004530,
Sopen01g039040, Sopen01g027990, Sopen10g022480, Sopen06g010300, Sopen03g034530, Sopen06g013510, Sopen05g019260, Sopen07g028720, Sopen02g001670, Sopen00g002890, Sopen04g025310, Sopen10g035740, Sopen06g007620, Sopen08g004870, Sopen06g002890, Sopen12g017680, Sopen12g005740, Sopen03g021900, Sopen02g007450, Sopen05g003710, Sopen06g022440, Sopen01g009870, Sopen00g003410, Sopen08g009820, Sopen07g026120,
Sopen11g020530, Sopen04g018480, Sopen02g029040, Sopen05g021880, Sopen01g026870, Sopen09g014960, Sopen08g005150, Sopen07g008410, Sopen12g019430, Sopen06g032100, Sopen10g018330, Sopen08g010310, Sopen02g010280, Sopen06g023350, Sopen05g017310, Sopen01g020500, Sopen05g009960, Sopen07g003460, Sopen02g014370, Sopen07g025520, Sopen09g031290, Sopen09g008810, Sopen07g001260, Sopen00g012000, Sopen05g022540,
Sopen01g013150, Sopen02g030710, Sopen03g020240, Sopen10g017130, Sopen11g009820, Sopen05g026620, Sopen08g024070, Sopen05g031440, Sopen03g041690, Sopen07g028280, Sopen07g018450, Sopen02g029600, Sopen09g013680, Sopen01g016900, Sopen01g017350, Sopen08g011850, Sopen09g027830, Sopen12g012110, Sopen12g026900, Sopen11g028990, Sopen10g016500, Sopen02g027610, Sopen07g006760, Sopen09g011700, Sopen03g019440,
Sopen00g012790, Sopen06g010620, Sopen06g009430, Sopen03g034760, Sopen04g020610, Sopen07g013740, Sopen10g036170, Sopen06g013520, Sopen09g014330, Sopen07g018840, Sopen08g003240, Sopen05g009310, Sopen03g031190, Sopen04g005980, Sopen06g003690, Sopen01g045780, Sopen01g047590, Sopen01g018150, Sopen02g038070, Sopen05g014490, Sopen03g033410, Sopen08g015720, Sopen04g008440, Sopen02g019710, Sopen03g037300,
Sopen04g007580, Sopen05g019320, Sopen06g024480, Sopen05g011540, Sopen04g034620, Sopen10g018160, Sopen12g016900, Sopen12g023530, Sopen01g020020, Sopen12g026120, Sopen06g008570, Sopen03g009570, Sopen05g015950, Sopen11g006690, Sopen01g045590, Sopen05g009650, Sopen09g035340, Sopen11g011610, Sopen01g047710, Sopen05g013280, Sopen07g007570, Sopen03g027160, Sopen02g018110, Sopen01g001470, Sopen07g013450,
Sopen04g015340, Sopen01g022690, Sopen05g020180, Sopen03g001090, Sopen07g002410, Sopen09g012970, Sopen08g027110, Sopen07g031870, Sopen09g027390, Sopen10g030900, Sopen04g029850, Sopen02g006810, Sopen09g027220, Sopen01g005020, Sopen01g018030, Sopen05g033390, Sopen10g035400, Sopen10g033470, Sopen12g010310, Sopen03g021110, Sopen12g027540, Sopen09g005470, Sopen02g035640, Sopen07g032280, Sopen05g018310,
Sopen12g025210, Sopen03g040420, Sopen05g032310, Sopen11g001950, Sopen12g022410, Sopen12g020050, Sopen11g025060, Sopen05g024270, Sopen08g006020, Sopen10g001520, Sopen12g020920, Sopen05g006530, Sopen03g025030, Sopen04g019560, Sopen10g025810, Sopen05g032190, Sopen04g001770, Sopen01g013500, Sopen03g033710, Sopen10g016110, Sopen02g030490, Sopen03g035090, Sopen05g003500, Sopen01g026900, Sopen03g009440,
Sopen12g001880, Sopen04g015780, Sopen08g015370, Sopen01g030500, Sopen12g015310, Sopen06g033100, Sopen02g028890, Sopen09g013580, Sopen02g002400, Sopen08g010950, Sopen00g008560, Sopen01g009200, Sopen05g027720, Sopen04g031170, Sopen10g005140, Sopen01g013790, Sopen08g013830, Sopen07g006700, Sopen09g020920, Sopen12g006650, Sopen11g014380, Sopen01g026350, Sopen09g029080, Sopen03g019210, Sopen10g018180

Regulon: Sopen12g003170 targets
